UDP-N-acetyl-alpha-D-glucosamine biosynthesis in Extensimonas vulgaris

Class: Nucleotide-sugar biosynthesis. Proteins placed by automatic annotation (unreviewed entries).

Sub-pathway: UDP-N-acetyl-alpha-D-glucosamine from N-acetyl-alpha-D-glucosamine 1-phosphate
Step 1 of 1: UDP-N-acetylglucosamine diphosphorylase (EC 2.7.7.23); glucosamine-1-phosphate N-acetyltransferase (EC 2.3.1.157). Genes: glmU (DFR45_11056, A0A369AIN3)
  N-acetyl-alpha-D-glucosamine 1-phosphate + UTP + H(+) = UDP-N-acetyl-alpha-D-glucosamine + diphosphate [RHEA:13509]
  alpha-D-glucosamine 1-phosphate + acetyl-CoA = N-acetyl-alpha-D-glucosamine 1-phosphate + CoA + H(+) [RHEA:13725]
